# RNA processing > RNA modification > histidine-tRNA maturation

Organism: Tarenaya hassleriana
Source: MapMan bin assignment (PLAZA 5.0)

RNA processing > RNA modification > histidine-tRNA maturation > histidine-tRNA guanylyltransferase (ICA) (1):
- THA.LOC104800903

Identifier: 16.5.10
Parent bin: RNA processing > RNA modification
Child terms with annotated genes: RNA processing > RNA modification > histidine-tRNA maturation > histidine-tRNA guanylyltransferase (ICA) (1)
